One subsystem of AGORA2 Lachnospiraceae nov ERR1022343, a genome-scale metabolic model of Lachnospiraceae nov ERR1022343, version 2.01: 14 reactions and 10 genes.
Reactions are grouped by the subsystem they have in other AGORA2 strains.

- Glyceraldehyde 3-phosphate + proton + Pyruvate → Carbon dioxide + 1-deoxy-D-xylulose 5-phosphate in the cytoplasm. 1-deoxy-D-xylulose 5-phosphate synthase (EC 4.1.3.37), encoded by ERR1022343.contigs.RAST.CDS.1901. MetaNetX MNXR55306.
- 1-deoxy-D-xylulose 5-phosphate + proton + Nicotinamide adenine dinucleotide phosphate - reduced ⇌ 2-C-methyl-D-erythritol 4-phosphate + Nicotinamide adenine dinucleotide phosphate in the cytoplasm. 1-deoxy-D-xylulose reductoisomerase, reversible (EC 1.1.1.267), encoded by ERR1022343.contigs.RAST.CDS.3063. MetaNetX MNXR1818.
- 2-C-methyl-D-erythritol 4-phosphate + CTP + proton → 4-(cytidine 5-diphospho)-2-C-methyl-D-erythritol + Diphosphate in the cytoplasm. 2-C-methyl-D-erythritol 4-phosphate cytidylyltransferase (EC 2.7.7.60), encoded by ERR1022343.contigs.RAST.CDS.176 or ERR1022343.contigs.RAST.CDS.2244. MetaNetX MNXR69431.
- 4-(cytidine 5-diphospho)-2-C-methyl-D-erythritol + ATP → 2-phospho-4-(cytidine 5-diphospho)-2-C-methyl-D-erythritol + ADP + proton in the cytoplasm. 4-(cytidine 5-diphospho)-2-C-methyl-D-erythritol kinase (EC 2.7.1.148), encoded by ERR1022343.contigs.RAST.CDS.1331. MetaNetX MNXR1102.
- 2-phospho-4-(cytidine 5-diphospho)-2-C-methyl-D-erythritol → 2-C-methyl-D-erythritol 2,4-cyclodiphosphate + CMP in the cytoplasm. 2-C-methyl-D-erythritol 2,4-cyclodiphosphate synthase (EC 4.6.1.12), encoded by ERR1022343.contigs.RAST.CDS.268. MetaNetX MNXR3474.
- 2-C-methyl-D-erythritol 2,4-cyclodiphosphate + Nicotinamide adenine dinucleotide - reduced → 1-hydroxy-2-methyl-2-(E)-butenyl 4-diphosphate + Water + Nicotinamide adenine dinucleotide in the cytoplasm. 2C-methyl-D-erythritol 2,4 cyclodiphosphate dehydratase (EC 1.17.7.1), encoded by ERR1022343.contigs.RAST.CDS.2872. MetaNetX MNXR55700.
- 1-hydroxy-2-methyl-2-(E)-butenyl 4-diphosphate + proton + Nicotinamide adenine dinucleotide - reduced → Dimethylallyl diphosphate + Water + Nicotinamide adenine dinucleotide in the cytoplasm. 1-hydroxy-2-methyl-2-(E)-butenyl 4-diphosphate reductase (dmpp) (EC 1.17.1.2), encoded by ERR1022343.contigs.RAST.CDS.2346 or ERR1022343.contigs.RAST.CDS.2345. MetaNetX MNXR68731.
- 1-hydroxy-2-methyl-2-(E)-butenyl 4-diphosphate + proton + Nicotinamide adenine dinucleotide phosphate - reduced ⇌ Dimethylallyl diphosphate + Water + Nicotinamide adenine dinucleotide phosphate in the cytoplasm. 4-hydroxy-3-methylbut-2-enyl diphosphate reductase (NADP), reversible (EC 1.17.1.2), encoded by ERR1022343.contigs.RAST.CDS.2345 or ERR1022343.contigs.RAST.CDS.2346. MetaNetX MNXR71767.
- 1-hydroxy-2-methyl-2-(E)-butenyl 4-diphosphate + proton + Nicotinamide adenine dinucleotide - reduced → Water + Isopentenyl diphosphate + Nicotinamide adenine dinucleotide in the cytoplasm. 1-hydroxy-2-methyl-2-(E)-butenyl 4-diphosphate reductase (ipdp) (EC 1.17.1.2), encoded by ERR1022343.contigs.RAST.CDS.2345 or ERR1022343.contigs.RAST.CDS.2346. MetaNetX MNXR55660.
- 2-trans,6-trans,10-trans-geranylgeranyl diphosphate(3-) + Isopentenyl diphosphate → all-trans-Pentaprenyl diphosphate + Diphosphate in the cytoplasm. geranylgeranyltranstransferase (EC 2.5.1.81), encoded by ERR1022343.contigs.RAST.CDS.3148. MetaNetX MNXR71442.
- Isopentenyl diphosphate + all-trans-Pentaprenyl diphosphate → all-trans-Hexaprenyl diphosphate + Diphosphate in the cytoplasm. trans-pentaprenyltranstransferase (EC 2.5.1.90), encoded by ERR1022343.contigs.RAST.CDS.3148. MetaNetX MNXR74519.
- all-trans-Hexaprenyl diphosphate + Isopentenyl diphosphate → all-trans-Heptaprenyl diphosphate + Diphosphate in the cytoplasm. trans-hexaprenyltranstransferase (EC 2.5.1.30), encoded by unknown gene and ERR1022343.contigs.RAST.CDS.3148. MetaNetX MNXR69238.
- all-trans-Heptaprenyl diphosphate + Isopentenyl diphosphate → all-trans-Octaprenyl diphosphate + Diphosphate in the cytoplasm. all-trans-Heptaprenyltransferase (EC 2.5.1.90), no gene assigned. MetaNetX MNXR74518.
- 1-hydroxy-2-methyl-2-(E)-butenyl 4-diphosphate + proton + Nicotinamide adenine dinucleotide phosphate - reduced → Water + Isopentenyl diphosphate + Nicotinamide adenine dinucleotide phosphate in the cytoplasm. isopentenyl-diphosphateNAD(P)+ oxidoreductase (EC 1.17.1.2), encoded by ERR1022343.contigs.RAST.CDS.2345 or ERR1022343.contigs.RAST.CDS.2346. MetaNetX MNXR57060.

Genes: ERR1022343.contigs.RAST.CDS.1331, ERR1022343.contigs.RAST.CDS.2346, ERR1022343.contigs.RAST.CDS.2345, ERR1022343.contigs.RAST.CDS.3063, ERR1022343.contigs.RAST.CDS.1901, ERR1022343.contigs.RAST.CDS.3148, ERR1022343.contigs.RAST.CDS.2872, ERR1022343.contigs.RAST.CDS.268, ERR1022343.contigs.RAST.CDS.176, ERR1022343.contigs.RAST.CDS.2244

Subsystem: Terpenoid backbone biosynthesis